UDP-N-acetyl-alpha-D-glucosamine biosynthesis in Ruania alba

Class: Nucleotide-sugar biosynthesis. Proteins placed by automatic annotation (unreviewed entries).

Sub-pathway: UDP-N-acetyl-alpha-D-glucosamine from N-acetyl-alpha-D-glucosamine 1-phosphate
Step 1 of 1: UDP-N-acetylglucosamine diphosphorylase (EC 2.7.7.23); glucosamine-1-phosphate N-acetyltransferase (EC 2.3.1.157). Genes: glmU (SAMN04488554_3874, A0A1H5N2G2)
  N-acetyl-alpha-D-glucosamine 1-phosphate + UTP + H(+) = UDP-N-acetyl-alpha-D-glucosamine + diphosphate [RHEA:13509]
  alpha-D-glucosamine 1-phosphate + acetyl-CoA = N-acetyl-alpha-D-glucosamine 1-phosphate + CoA + H(+) [RHEA:13725]
